One subsystem of Gut microbiome atlas model msp_0747, a genome-scale metabolic model of unclassified Oscillospiraceae (metagenomic species pangenome msp_0747): 3 reactions.
The model file names no subsystems; reactions are grouped by the subsystem or pathway that their identifiers have in BiGG, VMH, KEGG or MetaCyc, so a group may be only a fragment of its pathway.

1. Acetyl-CoA:orthophosphate acetyltransferase, EC 2.3.1.8
   Phosphate + Acetyl-CoA + H+ <=> CoA + Acetylphosphate  (cytosol)

2. ATP:acetate phosphotransferase, EC 2.7.2.1, 2.7.2.15
   ADP + Acetylphosphate => ATP + Acetate + H+  (cytosol)

3. Taurine, 2-oxoglutarate:O2 oxidoreductase (sulfite-forming), EC 1.14.11.17
   O2 + 2-Oxoglutarate + Taurine => CO2 + Succinate + Sulfite + Aminoacetaldehyde  (cytosol)

Subsystem: Taurine and hypotaurine metabolism